Organism: Phocaeicola vulgatus CL09T03C04. Proteins placed by automatic annotation (unreviewed entries).

Sub-pathway: glycine from L-serine
Step 1 of 1: glycine hydroxymethyltransferase (EC 2.1.2.1). Genes: glyA (HMPREF1058_03261, I9TYH2)
  (6R)-5,10-methylene-5,6,7,8-tetrahydrofolate + glycine + H2O = (6S)-5,6,7,8-tetrahydrofolate + L-serine [RHEA:15481]

Pathway: glycine biosynthesis (amino-acid biosynthesis) in Phocaeicola vulgatus CL09T03C04.
